One subsystem of AGORA2 Corynebacterium tuberculostearicum SK141, a genome-scale metabolic model of Corynebacterium tuberculostearicum SK141, version 2.01: 11 reactions and 8 genes.

1. 2 dehydropantoate formaldehyde lyase 3 methyl 2 oxobutanoate forming
   2-Dehydropantoate ⇌ 3-methyl-2-oxobutanoate + formaldehyde  (cytosol)
   Genes: g.2253.peg.721

2. acyl-carrier protein synthase, EC 2.7.8.7
   apoprotein + CoA → acyl carrier protein + H+ + adenosine 3,5-bismonophosphate(4-)  (cytosol)

3. 2 dehydropantoate 2 reductase, EC 1.1.1.169
   2-Dehydropantoate + H+ + NADPH ⇌ NADP+ + (R)-Pantoate  (cytosol)
   Genes: g.2253.peg.2056

4. pantothenate synthase, EC 6.3.2.1
   beta-alanine + ATP + (R)-Pantoate → AMP + H+ + (R)-Pantothenate + Diphosphate  (cytosol)
   Genes: 553206.4.2109.peg

5. Pantothenate Kinase, EC 2.7.1.33
   ATP + (R)-Pantothenate → D-4-Phosphopantothenate + ADP + H+  (cytosol)
   Genes: 553206.4.699_7.peg

6. Phosphopantothenate-Cysteine Ligase, EC 6.3.2.-, 6.3.2.5
   D-4-Phosphopantothenate + ATP + L-cysteine → N-((R)-4-Phosphopantothenoyl)-L-cysteine + AMP + H+ + Diphosphate  (cytosol)
   Genes: 553206.4.peg.1328

7. Phosphopantothenoylcysteine Decarboxylase, EC 4.1.1.36
   N-((R)-4-Phosphopantothenoyl)-L-cysteine + H+ → CO2 + Pantetheine 4-phosphate  (cytosol)
   Genes: 553206.4.1328.peg

8. Phosphopantetheine Adenylyltransferase (Ec 2.7.7.3)
   ATP + H+ + Pantetheine 4-phosphate → Dephospho-CoA + Diphosphate  (cytosol)
   Genes: 553206.4.922_15.peg

9. Dephospho Coenzyme A Kinase, EC 2.7.1.24
   ATP + Dephospho-CoA → ADP + CoA + H+  (cytosol)
   Genes: 553206.4.934_12.peg

10. ATP:Pantothenate 4-Phosphotransferase, EC 2.7.1.33
   ATP + pantetheine ⇌ ADP + H+ + Pantetheine 4-phosphate  (cytosol)
   Genes: 553206.4.699_7.peg

11. (R)-4-Phosphopantothenate:L-Cysteine Ligase Ec:6.3.2.5
   D-4-Phosphopantothenate + CTP + L-cysteine → N-((R)-4-Phosphopantothenoyl)-L-cysteine + CMP + H+ + Diphosphate  (cytosol)
   Genes: 553206.4.1328.peg

Subsystem: CoA synthesis